10089 (GEMsforTrophicLevels): Carnitine shuttle (mitochondrial)
Organism: Mus caroli
112 reactions and 7 genes.

1. HMR_0161, EC 2.3.1.7
   CoA + O-butanoylcarnitine <=> butyryl-CoA + L-carnitine  (mitochondria)
   Genes: Crat [MGP_CAROLIEiJ_G0023395] or Cpt2 [MGP_CAROLIEiJ_G0026258]
   Evidence: PMID 12133002, 4475632, 5810070

2. HMR_0160
   L-carnitine [cytosol] + O-butanoylcarnitine [mitochondria] <=> L-carnitine [mitochondria] + O-butanoylcarnitine [cytosol]
   Genes: Slc25a20 [MGP_CAROLIEiJ_G0032701]
   Evidence: PMID 14598172, 18406340, 6361812, 8132483, 1735445, 1988962, 2351134, 2355017, 7892212

3. HMR_0162
   L-carnitine [mitochondria] + L-octanoylcarnitine [cytosol] <=> L-carnitine [cytosol] + L-octanoylcarnitine [mitochondria]
   Genes: Slc25a20 [MGP_CAROLIEiJ_G0032701]
   Evidence: PMID 14598172, 18406340, 6361812, 8132483, 1735445, 1988962, 2351134, 2355017, 7892212

4. HMR_2596
   L-carnitine [cytosol] + O-propanoylcarnitine [mitochondria] <=> L-carnitine [mitochondria] + O-propanoylcarnitine [cytosol]
   Genes: Slc25a29 [MGP_CAROLIEiJ_G0018106] or Slc25a20 [MGP_CAROLIEiJ_G0032701]
   Evidence: PMID 14598172, 18406340, 6361812, 8132483, 1735445, 1988962, 2351134, 2355017, 7892212

5. HMR_0163, EC 2.3.1.137
   CoA + L-octanoylcarnitine <=> L-carnitine + octanoyl-CoA  (mitochondria)
   Genes: Crot [MGP_CAROLIEiJ_G0026962]
   Evidence: PMID 1735445, 1988962, 2355017, 6361812, 7892212

6. HMR_2592
   L-carnitine [mitochondria] + O-acetylcarnitine [cytosol] => L-carnitine [cytosol] + O-acetylcarnitine [mitochondria]
   Genes: Slc25a29 [MGP_CAROLIEiJ_G0018106] or Slc25a20 [MGP_CAROLIEiJ_G0032701]
   Evidence: PMID 14598172, 18406340, 6361812, 8132483, 1735445, 1988962, 2351134, 2355017, 7892212

7. HMR 2603 (HMR_2603)
   dodecanoylcarnitine [mitochondria] + L-carnitine [cytosol] <=> dodecanoylcarnitine [cytosol] + L-carnitine [mitochondria]
   Genes: Slc22a4 [MGP_CAROLIEiJ_G0016351] or Slc25a29 [MGP_CAROLIEiJ_G0018106] or LOC110283911 [MGP_CAROLIEiJ_G0021049] or Slc25a20 [MGP_CAROLIEiJ_G0032701]

8. HMR_2593, EC 2.3.1.7
   CoA + O-acetylcarnitine <=> acetyl-CoA + L-carnitine  (mitochondria)
   Genes: Crat [MGP_CAROLIEiJ_G0023395] or Cpt2 [MGP_CAROLIEiJ_G0026258]
   Evidence: PMID 14598172, 2351134, 6361812, 8132483

9. HMR_2598, EC 2.3.1.7
   CoA + O-propanoylcarnitine <=> L-carnitine + propanoyl-CoA  (mitochondria)
   Genes: Crat [MGP_CAROLIEiJ_G0023395] or Cpt2 [MGP_CAROLIEiJ_G0026258]
   Evidence: PMID 12133002, 4475632, 5810070

10. HMR_2600
   L-carnitine [mitochondria] + malonyl-carnitin [cytosol] => L-carnitine [cytosol] + malonyl-carnitin [mitochondria]
   Genes: Slc22a4 [MGP_CAROLIEiJ_G0016351] or Slc25a29 [MGP_CAROLIEiJ_G0018106] or LOC110283911 [MGP_CAROLIEiJ_G0021049] or Slc25a20 [MGP_CAROLIEiJ_G0032701]
   Evidence: PMID 14598172, 18406340, 6361812, 8132483, 1735445, 1988962, 2351134, 2355017, 7892212

11. HMR_2606
   L-carnitine [cytosol] + tridecanoylcarnitine [mitochondria] <=> L-carnitine [mitochondria] + tridecanoylcarnitine [cytosol]
   Genes: Slc22a4 [MGP_CAROLIEiJ_G0016351] or Slc25a29 [MGP_CAROLIEiJ_G0018106] or LOC110283911 [MGP_CAROLIEiJ_G0021049] or Slc25a20 [MGP_CAROLIEiJ_G0032701]

12. HMR_2601, EC 2.3.1.7
   CoA + malonyl-carnitin <=> L-carnitine + malonyl-CoA  (mitochondria)
   Genes: Crat [MGP_CAROLIEiJ_G0023395] or Cpt2 [MGP_CAROLIEiJ_G0026258]
   Evidence: PMID 1735445, 1988962, 2355017, 6361812, 7892212

13. Carnitine O-Acetyltransferase (HMR_2604), EC 2.3.1.7
   CoA + dodecanoylcarnitine <=> lauroyl-CoA + L-carnitine  (mitochondria)
   Genes: Crat [MGP_CAROLIEiJ_G0023395] or Cpt2 [MGP_CAROLIEiJ_G0026258]

14. HMR_2607, EC 2.3.1.7
   CoA + tridecanoylcarnitine <=> L-carnitine + tridecanoyl-CoA  (mitochondria)
   Genes: Crat [MGP_CAROLIEiJ_G0023395] or Cpt2 [MGP_CAROLIEiJ_G0026258]

15. HMR 2609 (HMR_2609)
   L-carnitine [cytosol] + tetradecanoylcarnitine [mitochondria] <=> L-carnitine [mitochondria] + tetradecanoylcarnitine [cytosol]
   Genes: Slc22a4 [MGP_CAROLIEiJ_G0016351] or Slc25a29 [MGP_CAROLIEiJ_G0018106] or LOC110283911 [MGP_CAROLIEiJ_G0021049] or Slc25a20 [MGP_CAROLIEiJ_G0032701]

16. Carnitine O-Acetyltransferase (HMR_2610), EC 2.3.1.7
   CoA + tetradecanoylcarnitine <=> L-carnitine + myristoyl-CoA  (mitochondria)
   Genes: Crat [MGP_CAROLIEiJ_G0023395] or Cpt2 [MGP_CAROLIEiJ_G0026258]

17. HMR_2612
   L-carnitine [cytosol] + tetradecenoylcarnitine(5) [mitochondria] <=> L-carnitine [mitochondria] + tetradecenoylcarnitine(5) [cytosol]
   Genes: Slc22a4 [MGP_CAROLIEiJ_G0016351] or Slc25a29 [MGP_CAROLIEiJ_G0018106] or LOC110283911 [MGP_CAROLIEiJ_G0021049] or Slc25a20 [MGP_CAROLIEiJ_G0032701]

18. Carnitine O-Acetyltransferase (HMR_2613), EC 2.3.1.7
   (9E)-tetradecenoyl-CoA + L-carnitine <=> CoA + tetradecenoylcarnitine(5)  (mitochondria)
   Genes: Crat [MGP_CAROLIEiJ_G0023395] or Cpt2 [MGP_CAROLIEiJ_G0026258]

19. HMR_2616
   L-carnitine [cytosol] + tetradecenoylcarnitine(7) [mitochondria] <=> L-carnitine [mitochondria] + tetradecenoylcarnitine(7) [cytosol]
   Genes: Slc22a4 [MGP_CAROLIEiJ_G0016351] or Slc25a29 [MGP_CAROLIEiJ_G0018106] or LOC110283911 [MGP_CAROLIEiJ_G0021049] or Slc25a20 [MGP_CAROLIEiJ_G0032701]

20. HMR_2618, EC 2.3.1.7
   (7Z)-tetradecenoyl-CoA + L-carnitine <=> CoA + tetradecenoylcarnitine(7)  (mitochondria)
   Genes: Crat [MGP_CAROLIEiJ_G0023395] or Cpt2 [MGP_CAROLIEiJ_G0026258]

21. HMR 2621 (HMR_2621)
   L-carnitine [cytosol] + tetradecenoylcarnitine(9) [mitochondria] <=> L-carnitine [mitochondria] + tetradecenoylcarnitine(9) [cytosol]
   Genes: Slc22a4 [MGP_CAROLIEiJ_G0016351] or Slc25a29 [MGP_CAROLIEiJ_G0018106] or LOC110283911 [MGP_CAROLIEiJ_G0021049] or Slc25a20 [MGP_CAROLIEiJ_G0032701]

22. Carnitine O-Acetyltransferase (HMR_2622), EC 2.3.1.7
   5-tetradecenoyl-CoA + L-carnitine <=> CoA + tetradecenoylcarnitine(9)  (mitochondria)
   Genes: Crat [MGP_CAROLIEiJ_G0023395] or Cpt2 [MGP_CAROLIEiJ_G0026258]

23. HMR 2624 (HMR_2624)
   L-carnitine [cytosol] + pentadecanoylcarnitine [mitochondria] <=> L-carnitine [mitochondria] + pentadecanoylcarnitine [cytosol]
   Genes: Slc22a4 [MGP_CAROLIEiJ_G0016351] or Slc25a29 [MGP_CAROLIEiJ_G0018106] or LOC110283911 [MGP_CAROLIEiJ_G0021049] or Slc25a20 [MGP_CAROLIEiJ_G0032701]

24. HMR_2625, EC 2.3.1.7
   CoA + pentadecanoylcarnitine <=> L-carnitine + pentadecanoyl-CoA  (mitochondria)
   Genes: Crat [MGP_CAROLIEiJ_G0023395] or Cpt2 [MGP_CAROLIEiJ_G0026258]

25. HMR_2629
   L-carnitine [cytosol] + L-palmitoylcarnitine [mitochondria] <=> L-carnitine [mitochondria] + L-palmitoylcarnitine [cytosol]
   Genes: Slc22a4 [MGP_CAROLIEiJ_G0016351] or Slc25a29 [MGP_CAROLIEiJ_G0018106] or LOC110283911 [MGP_CAROLIEiJ_G0021049] or Slc25a20 [MGP_CAROLIEiJ_G0032701]
   Evidence: PMID 14598172, 18406340, 6361812, 8132483, 1735445, 1988962, 2351134, 2355017, 7892212, 9399886

26. HMR_2630, EC 2.3.1.7
   CoA + L-palmitoylcarnitine <=> L-carnitine + palmitoyl-CoA  (mitochondria)
   Genes: Crat [MGP_CAROLIEiJ_G0023395] or Cpt2 [MGP_CAROLIEiJ_G0026258]
   Evidence: PMID 1735445, 1988962, 2355017, 6361812, 7892212, 7711730

27. HMR 2634 (HMR_2634)
   hexadecenoylcarnitine(9) [mitochondria] + L-carnitine [cytosol] <=> hexadecenoylcarnitine(9) [cytosol] + L-carnitine [mitochondria]
   Genes: Slc22a4 [MGP_CAROLIEiJ_G0016351] or Slc25a29 [MGP_CAROLIEiJ_G0018106] or LOC110283911 [MGP_CAROLIEiJ_G0021049] or Slc25a20 [MGP_CAROLIEiJ_G0032701]

28. Carnitine O-Acetyltransferase (HMR_2635), EC 2.3.1.7
   7-hexadecenoyl-CoA + L-carnitine <=> CoA + hexadecenoylcarnitine(9)  (mitochondria)
   Genes: Crat [MGP_CAROLIEiJ_G0023395] or Cpt2 [MGP_CAROLIEiJ_G0026258]

29. HMR_2638
   L-carnitine [cytosol] + palmitoleoyl-carnitine [mitochondria] <=> L-carnitine [mitochondria] + palmitoleoyl-carnitine [cytosol]
   Genes: Slc22a4 [MGP_CAROLIEiJ_G0016351] or Slc25a29 [MGP_CAROLIEiJ_G0018106] or LOC110283911 [MGP_CAROLIEiJ_G0021049] or Slc25a20 [MGP_CAROLIEiJ_G0032701]
   Evidence: PMID 14598172, 18406340, 6361812, 8132483, 1735445, 1988962, 2351134, 2355017, 7892212

30. HMR_2640, EC 2.3.1.7
   CoA + palmitoleoyl-carnitine <=> L-carnitine + palmitoleoyl-CoA  (mitochondria)
   Genes: Crat [MGP_CAROLIEiJ_G0023395] or Cpt2 [MGP_CAROLIEiJ_G0026258]
   Evidence: PMID 1735445, 1988962, 2355017, 6361812, 7892212

31. HMR 2644 (HMR_2644)
   heptadecanoylcarnitine [mitochondria] + L-carnitine [cytosol] <=> heptadecanoylcarnitine [cytosol] + L-carnitine [mitochondria]
   Genes: Slc22a4 [MGP_CAROLIEiJ_G0016351] or Slc25a29 [MGP_CAROLIEiJ_G0018106] or LOC110283911 [MGP_CAROLIEiJ_G0021049] or Slc25a20 [MGP_CAROLIEiJ_G0032701]

32. HMR_2646, EC 2.3.1.7
   CoA + heptadecanoylcarnitine <=> heptadecanoyl-CoA + L-carnitine  (mitochondria)
   Genes: Crat [MGP_CAROLIEiJ_G0023395] or Cpt2 [MGP_CAROLIEiJ_G0026258]

33. HMR 2649 (HMR_2649)
   heptadecenoylcarnitine(7) [mitochondria] + L-carnitine [cytosol] <=> heptadecenoylcarnitine(7) [cytosol] + L-carnitine [mitochondria]
   Genes: Slc22a4 [MGP_CAROLIEiJ_G0016351] or Slc25a29 [MGP_CAROLIEiJ_G0018106] or LOC110283911 [MGP_CAROLIEiJ_G0021049] or Slc25a20 [MGP_CAROLIEiJ_G0032701]

34. Carnitine O-Acetyltransferase (HMR_2650), EC 2.3.1.7
   (10Z)-heptadecenoyl-CoA + L-carnitine <=> CoA + heptadecenoylcarnitine(7)  (mitochondria)
   Genes: Crat [MGP_CAROLIEiJ_G0023395] or Cpt2 [MGP_CAROLIEiJ_G0026258]

35. HMR 2652 (HMR_2652)
   heptadecenoylcarnitine(8) [mitochondria] + L-carnitine [cytosol] <=> heptadecenoylcarnitine(8) [cytosol] + L-carnitine [mitochondria]
   Genes: Slc22a4 [MGP_CAROLIEiJ_G0016351] or Slc25a29 [MGP_CAROLIEiJ_G0018106] or LOC110283911 [MGP_CAROLIEiJ_G0021049] or Slc25a20 [MGP_CAROLIEiJ_G0032701]

36. Carnitine O-Acetyltransferase (HMR_2653), EC 2.3.1.7
   9-heptadecenoyl-CoA + L-carnitine <=> CoA + heptadecenoylcarnitine(8)  (mitochondria)
   Genes: Crat [MGP_CAROLIEiJ_G0023395] or Cpt2 [MGP_CAROLIEiJ_G0026258]

37. HMR_2655
   L-carnitine [cytosol] + stearoylcarnitine [mitochondria] <=> L-carnitine [mitochondria] + stearoylcarnitine [cytosol]
   Genes: Slc22a4 [MGP_CAROLIEiJ_G0016351] or Slc25a29 [MGP_CAROLIEiJ_G0018106] or LOC110283911 [MGP_CAROLIEiJ_G0021049] or Slc25a20 [MGP_CAROLIEiJ_G0032701]

38. HMR_2656, EC 2.3.1.7
   CoA + stearoylcarnitine <=> L-carnitine + stearoyl-CoA  (mitochondria)
   Genes: Crat [MGP_CAROLIEiJ_G0023395] or Cpt2 [MGP_CAROLIEiJ_G0026258]

39. HMR_2658
   L-carnitine [cytosol] + octadecenoylcarnitine(5) [mitochondria] <=> L-carnitine [mitochondria] + octadecenoylcarnitine(5) [cytosol]
   Genes: Slc22a4 [MGP_CAROLIEiJ_G0016351] or Slc25a29 [MGP_CAROLIEiJ_G0018106] or LOC110283911 [MGP_CAROLIEiJ_G0021049] or Slc25a20 [MGP_CAROLIEiJ_G0032701]

40. Carnitine O-Acetyltransferase (HMR_2659), EC 2.3.1.7
   (13Z)-octadecenoyl-CoA + L-carnitine <=> CoA + octadecenoylcarnitine(5)  (mitochondria)
   Genes: Crat [MGP_CAROLIEiJ_G0023395] or Cpt2 [MGP_CAROLIEiJ_G0026258]

41. HMR 2661 (HMR_2661)
   L-carnitine [cytosol] + octadecenoylcarnitine(7) [mitochondria] <=> L-carnitine [mitochondria] + octadecenoylcarnitine(7) [cytosol]
   Genes: Slc22a4 [MGP_CAROLIEiJ_G0016351] or Slc25a29 [MGP_CAROLIEiJ_G0018106] or LOC110283911 [MGP_CAROLIEiJ_G0021049] or Slc25a20 [MGP_CAROLIEiJ_G0032701]

42. HMR_2662, EC 2.3.1.7
   CoA + octadecenoylcarnitine(7) <=> cis-vaccenoyl-CoA + L-carnitine  (mitochondria)
   Genes: Crat [MGP_CAROLIEiJ_G0023395] or Cpt2 [MGP_CAROLIEiJ_G0026258]

43. HMR_2664
   L-carnitine [cytosol] + L-oleoylcarnitine [mitochondria] <=> L-carnitine [mitochondria] + L-oleoylcarnitine [cytosol]
   Genes: Slc22a4 [MGP_CAROLIEiJ_G0016351] or Slc25a29 [MGP_CAROLIEiJ_G0018106] or LOC110283911 [MGP_CAROLIEiJ_G0021049] or Slc25a20 [MGP_CAROLIEiJ_G0032701]
   Evidence: PMID 14598172, 18406340, 6361812, 8132483, 1735445, 1988962, 2351134, 2355017, 7892212

44. HMR_2665, EC 2.3.1.7
   CoA + L-oleoylcarnitine <=> L-carnitine + oleoyl-CoA  (mitochondria)
   Genes: Crat [MGP_CAROLIEiJ_G0023395] or Cpt2 [MGP_CAROLIEiJ_G0026258]
   Evidence: PMID 1735445, 1988962, 2355017, 6361812, 7892212

45. HMR 2667 (HMR_2667)
   (9E)-octadecenoylcarnitine [cytosol] + L-carnitine [mitochondria] <=> (9E)-octadecenoylcarnitine [mitochondria] + L-carnitine [cytosol]
   Genes: Slc22a4 [MGP_CAROLIEiJ_G0016351] or Slc25a29 [MGP_CAROLIEiJ_G0018106] or LOC110283911 [MGP_CAROLIEiJ_G0021049] or Slc25a20 [MGP_CAROLIEiJ_G0032701]

46. Carnitine O-Acetyltransferase (HMR_2668), EC 2.3.1.7
   (9E)-octadecenoyl-CoA + L-carnitine <=> (9E)-octadecenoylcarnitine + CoA  (mitochondria)
   Genes: Crat [MGP_CAROLIEiJ_G0023395] or Cpt2 [MGP_CAROLIEiJ_G0026258]

47. HMR 2670 (HMR_2670)
   L-carnitine [cytosol] + octadecenoylcarnitine(11) [mitochondria] <=> L-carnitine [mitochondria] + octadecenoylcarnitine(11) [cytosol]
   Genes: Slc22a4 [MGP_CAROLIEiJ_G0016351] or Slc25a29 [MGP_CAROLIEiJ_G0018106] or LOC110283911 [MGP_CAROLIEiJ_G0021049] or Slc25a20 [MGP_CAROLIEiJ_G0032701]

48. Carnitine O-Acetyltransferase (HMR_2671), EC 2.3.1.7
   (7Z)-octadecenoyl-CoA + L-carnitine <=> CoA + octadecenoylcarnitine(11)  (mitochondria)
   Genes: Crat [MGP_CAROLIEiJ_G0023395] or Cpt2 [MGP_CAROLIEiJ_G0026258]

49. HMR 2673 (HMR_2673)
   (6Z,9Z)-octadecadienoylcarnitine [cytosol] + L-carnitine [mitochondria] <=> (6Z,9Z)-octadecadienoylcarnitine [mitochondria] + L-carnitine [cytosol]
   Genes: Slc22a4 [MGP_CAROLIEiJ_G0016351] or Slc25a29 [MGP_CAROLIEiJ_G0018106] or LOC110283911 [MGP_CAROLIEiJ_G0021049] or Slc25a20 [MGP_CAROLIEiJ_G0032701]

50. HMR_2674, EC 2.3.1.7
   (6Z,9Z)-octadecadienoyl-CoA + L-carnitine <=> (6Z,9Z)-octadecadienoylcarnitine + CoA  (mitochondria)
   Genes: Crat [MGP_CAROLIEiJ_G0023395] or Cpt2 [MGP_CAROLIEiJ_G0026258]

51. HMR 2676 (HMR_2676)
   L-carnitine [cytosol] + nonadecanoylcarnitine [mitochondria] <=> L-carnitine [mitochondria] + nonadecanoylcarnitine [cytosol]
   Genes: Slc22a4 [MGP_CAROLIEiJ_G0016351] or Slc25a29 [MGP_CAROLIEiJ_G0018106] or LOC110283911 [MGP_CAROLIEiJ_G0021049] or Slc25a20 [MGP_CAROLIEiJ_G0032701]

52. Carnitine O-Acetyltransferase (HMR_2677), EC 2.3.1.7
   CoA + nonadecanoylcarnitine <=> L-carnitine + nonadecanoyl-CoA  (mitochondria)
   Genes: Crat [MGP_CAROLIEiJ_G0023395] or Cpt2 [MGP_CAROLIEiJ_G0026258]

53. HMR 2679 (HMR_2679)
   eicosanoylcarnitine [mitochondria] + L-carnitine [cytosol] <=> eicosanoylcarnitine [cytosol] + L-carnitine [mitochondria]
   Genes: Slc22a4 [MGP_CAROLIEiJ_G0016351] or Slc25a29 [MGP_CAROLIEiJ_G0018106] or LOC110283911 [MGP_CAROLIEiJ_G0021049] or Slc25a20 [MGP_CAROLIEiJ_G0032701]

54. HMR_2680, EC 2.3.1.7
   CoA + eicosanoylcarnitine <=> eicosanoyl-CoA + L-carnitine  (mitochondria)
   Genes: Crat [MGP_CAROLIEiJ_G0023395] or Cpt2 [MGP_CAROLIEiJ_G0026258]

55. HMR 2682 (HMR_2682)
   eicosenoylcarnitine(7) [mitochondria] + L-carnitine [cytosol] <=> eicosenoylcarnitine(7) [cytosol] + L-carnitine [mitochondria]
   Genes: Slc22a4 [MGP_CAROLIEiJ_G0016351] or Slc25a29 [MGP_CAROLIEiJ_G0018106] or LOC110283911 [MGP_CAROLIEiJ_G0021049] or Slc25a20 [MGP_CAROLIEiJ_G0032701]

56. Carnitine O-Acetyltransferase (HMR_2683), EC 2.3.1.7
   (13Z)-eicosenoyl-CoA + L-carnitine <=> CoA + eicosenoylcarnitine(7)  (mitochondria)
   Genes: Crat [MGP_CAROLIEiJ_G0023395] or Cpt2 [MGP_CAROLIEiJ_G0026258]

57. HMR 2685 (HMR_2685)
   eicosenoylcarnitine(9) [mitochondria] + L-carnitine [cytosol] <=> eicosenoylcarnitine(9) [cytosol] + L-carnitine [mitochondria]
   Genes: Slc22a4 [MGP_CAROLIEiJ_G0016351] or Slc25a29 [MGP_CAROLIEiJ_G0018106] or LOC110283911 [MGP_CAROLIEiJ_G0021049] or Slc25a20 [MGP_CAROLIEiJ_G0032701]

58. Carnitine O-Acetyltransferase (HMR_2686), EC 2.3.1.7
   (11Z)-eicosenoyl-CoA + L-carnitine <=> CoA + eicosenoylcarnitine(9)  (mitochondria)
   Genes: Crat [MGP_CAROLIEiJ_G0023395] or Cpt2 [MGP_CAROLIEiJ_G0026258]

59. HMR 2688 (HMR_2688)
   eicosenoylcarnitine(11) [mitochondria] + L-carnitine [cytosol] <=> eicosenoylcarnitine(11) [cytosol] + L-carnitine [mitochondria]
   Genes: Slc22a4 [MGP_CAROLIEiJ_G0016351] or Slc25a29 [MGP_CAROLIEiJ_G0018106] or LOC110283911 [MGP_CAROLIEiJ_G0021049] or Slc25a20 [MGP_CAROLIEiJ_G0032701]

60. Carnitine O-Acetyltransferase (HMR_2689), EC 2.3.1.7
   9-eicosenoyl-CoA + L-carnitine <=> CoA + eicosenoylcarnitine(11)  (mitochondria)
   Genes: Crat [MGP_CAROLIEiJ_G0023395] or Cpt2 [MGP_CAROLIEiJ_G0026258]

61. HMR 2691 (HMR_2691)
   (8Z,11Z)-eicosadienoylcarnitine [cytosol] + L-carnitine [mitochondria] <=> (8Z,11Z)-eicosadienoylcarnitine [mitochondria] + L-carnitine [cytosol]
   Genes: Slc22a4 [MGP_CAROLIEiJ_G0016351] or Slc25a29 [MGP_CAROLIEiJ_G0018106] or LOC110283911 [MGP_CAROLIEiJ_G0021049] or Slc25a20 [MGP_CAROLIEiJ_G0032701]

62. Carnitine O-Acetyltransferase (HMR_2692), EC 2.3.1.7
   (8Z,11Z)-eicosadienoyl-CoA + L-carnitine <=> (8Z,11Z)-eicosadienoylcarnitine + CoA  (mitochondria)
   Genes: Crat [MGP_CAROLIEiJ_G0023395] or Cpt2 [MGP_CAROLIEiJ_G0026258]

63. HMR 2695 (HMR_2695)
   (5Z,8Z,11Z)-eicosatrienoylcarnitine [cytosol] + L-carnitine [mitochondria] <=> (5Z,8Z,11Z)-eicosatrienoylcarnitine [mitochondria] + L-carnitine [cytosol]
   Genes: Slc22a4 [MGP_CAROLIEiJ_G0016351] or Slc25a29 [MGP_CAROLIEiJ_G0018106] or LOC110283911 [MGP_CAROLIEiJ_G0021049] or Slc25a20 [MGP_CAROLIEiJ_G0032701]

64. Carnitine O-Acetyltransferase (HMR_2697), EC 2.3.1.7
   (5Z,8Z,11Z)-eicosatrienoyl-CoA + L-carnitine <=> (5Z,8Z,11Z)-eicosatrienoylcarnitine + CoA  (mitochondria)
   Genes: Crat [MGP_CAROLIEiJ_G0023395] or Cpt2 [MGP_CAROLIEiJ_G0026258]

65. HMR 2700 (HMR_2700)
   heneicosanoylcarnitine [mitochondria] + L-carnitine [cytosol] <=> heneicosanoylcarnitine [cytosol] + L-carnitine [mitochondria]
   Genes: Slc22a4 [MGP_CAROLIEiJ_G0016351] or Slc25a29 [MGP_CAROLIEiJ_G0018106] or LOC110283911 [MGP_CAROLIEiJ_G0021049] or Slc25a20 [MGP_CAROLIEiJ_G0032701]

66. Carnitine O-Acetyltransferase (HMR_2701), EC 2.3.1.7
   CoA + heneicosanoylcarnitine <=> heneicosanoyl-CoA + L-carnitine  (mitochondria)
   Genes: Crat [MGP_CAROLIEiJ_G0023395] or Cpt2 [MGP_CAROLIEiJ_G0026258]

67. HMR 2703 (HMR_2703)
   docosanoylcarnitine [mitochondria] + L-carnitine [cytosol] <=> docosanoylcarnitine [cytosol] + L-carnitine [mitochondria]
   Genes: Slc22a4 [MGP_CAROLIEiJ_G0016351] or Slc25a29 [MGP_CAROLIEiJ_G0018106] or LOC110283911 [MGP_CAROLIEiJ_G0021049] or Slc25a20 [MGP_CAROLIEiJ_G0032701]

68. Carnitine O-Acetyltransferase (HMR_2704), EC 2.3.1.7
   CoA + docosanoylcarnitine <=> docosanoyl-CoA + L-carnitine  (mitochondria)
   Genes: Crat [MGP_CAROLIEiJ_G0023395] or Cpt2 [MGP_CAROLIEiJ_G0026258]

69. HMR 2706 (HMR_2706)
   docosenoylcarnitine [mitochondria] + L-carnitine [cytosol] <=> docosenoylcarnitine [cytosol] + L-carnitine [mitochondria]
   Genes: Slc22a4 [MGP_CAROLIEiJ_G0016351] or Slc25a29 [MGP_CAROLIEiJ_G0018106] or LOC110283911 [MGP_CAROLIEiJ_G0021049] or Slc25a20 [MGP_CAROLIEiJ_G0032701]

70. Carnitine O-Acetyltransferase (HMR_2707), EC 2.3.1.7
   (13Z)-docosenoyl-CoA + L-carnitine <=> CoA + docosenoylcarnitine  (mitochondria)
   Genes: Crat [MGP_CAROLIEiJ_G0023395] or Cpt2 [MGP_CAROLIEiJ_G0026258]

71. HMR 2709 (HMR_2709)
   docosenoylcarnitine(11) [mitochondria] + L-carnitine [cytosol] <=> docosenoylcarnitine(11) [cytosol] + L-carnitine [mitochondria]
   Genes: Slc22a4 [MGP_CAROLIEiJ_G0016351] or Slc25a29 [MGP_CAROLIEiJ_G0018106] or LOC110283911 [MGP_CAROLIEiJ_G0021049] or Slc25a20 [MGP_CAROLIEiJ_G0032701]

72. Carnitine O-Acetyltransferase (HMR_2710), EC 2.3.1.7
   (11Z)-docosenoyl-CoA + L-carnitine <=> CoA + docosenoylcarnitine(11)  (mitochondria)
   Genes: Crat [MGP_CAROLIEiJ_G0023395] or Cpt2 [MGP_CAROLIEiJ_G0026258]

73. HMR 2712 (HMR_2712)
   L-carnitine [cytosol] + octadecatrienoylcarnitine [mitochondria] <=> L-carnitine [mitochondria] + octadecatrienoylcarnitine [cytosol]
   Genes: Slc22a4 [MGP_CAROLIEiJ_G0016351] or Slc25a29 [MGP_CAROLIEiJ_G0018106] or LOC110283911 [MGP_CAROLIEiJ_G0021049] or Slc25a20 [MGP_CAROLIEiJ_G0032701]

74. Carnitine O-Acetyltransferase (HMR_2713), EC 2.3.1.7
   CoA + octadecatrienoylcarnitine <=> L-carnitine + linolenoyl-CoA  (mitochondria)
   Genes: Crat [MGP_CAROLIEiJ_G0023395] or Cpt2 [MGP_CAROLIEiJ_G0026258]

75. HMR 2715 (HMR_2715)
   (6Z,9Z,12Z,15Z)-octadecatetraenoylcarnitine [cytosol] + L-carnitine [mitochondria] <=> (6Z,9Z,12Z,15Z)-octadecatetraenoylcarnitine [mitochondria] + L-carnitine [cytosol]
   Genes: Slc22a4 [MGP_CAROLIEiJ_G0016351] or Slc25a29 [MGP_CAROLIEiJ_G0018106] or LOC110283911 [MGP_CAROLIEiJ_G0021049] or Slc25a20 [MGP_CAROLIEiJ_G0032701]

76. HMR_2716, EC 2.3.1.7
   (6Z,9Z,12Z,15Z)-octadecatetraenoyl-CoA + L-carnitine <=> (6Z,9Z,12Z,15Z)-octadecatetraenoylcarnitine + CoA  (mitochondria)
   Genes: Crat [MGP_CAROLIEiJ_G0023395] or Cpt2 [MGP_CAROLIEiJ_G0026258]

77. HMR 2718 (HMR_2718)
   (8Z,11Z,14Z,17Z)-eicosatetraenoylcarnitine [cytosol] + L-carnitine [mitochondria] <=> (8Z,11Z,14Z,17Z)-eicosatetraenoylcarnitine [mitochondria] + L-carnitine [cytosol]
   Genes: Slc22a4 [MGP_CAROLIEiJ_G0016351] or Slc25a29 [MGP_CAROLIEiJ_G0018106] or LOC110283911 [MGP_CAROLIEiJ_G0021049] or Slc25a20 [MGP_CAROLIEiJ_G0032701]

78. HMR_2719, EC 2.3.1.7
   (8Z,11Z,14Z,17Z)-eicosatetraenoyl-CoA + L-carnitine <=> (8Z,11Z,14Z,17Z)-eicosatetraenoylcarnitine + CoA  (mitochondria)
   Genes: Crat [MGP_CAROLIEiJ_G0023395] or Cpt2 [MGP_CAROLIEiJ_G0026258]

79. HMR 2722 (HMR_2722)
   (5Z,8Z,11Z,14Z,17Z)-eicosapentaenoylcarnitine [cytosol] + L-carnitine [mitochondria] <=> (5Z,8Z,11Z,14Z,17Z)-eicosapentaenoylcarnitine [mitochondria] + L-carnitine [cytosol]
   Genes: Slc22a4 [MGP_CAROLIEiJ_G0016351] or Slc25a29 [MGP_CAROLIEiJ_G0018106] or LOC110283911 [MGP_CAROLIEiJ_G0021049] or Slc25a20 [MGP_CAROLIEiJ_G0032701]

80. HMR_2724, EC 2.3.1.7
   (5Z,8Z,11Z,14Z,17Z)-eicosapentaenoyl-CoA + L-carnitine <=> (5Z,8Z,11Z,14Z,17Z)-eicosapentaenoylcarnitine + CoA  (mitochondria)
   Genes: Crat [MGP_CAROLIEiJ_G0023395] or Cpt2 [MGP_CAROLIEiJ_G0026258]

81. HMR 2727 (HMR_2727)
   (7Z,10Z,13Z,16Z,19Z)-docosapentaenoylcarnitine [cytosol] + L-carnitine [mitochondria] <=> (7Z,10Z,13Z,16Z,19Z)-docosapentaenoylcarnitine [mitochondria] + L-carnitine [cytosol]
   Genes: Slc22a4 [MGP_CAROLIEiJ_G0016351] or Slc25a29 [MGP_CAROLIEiJ_G0018106] or LOC110283911 [MGP_CAROLIEiJ_G0021049] or Slc25a20 [MGP_CAROLIEiJ_G0032701]

82. HMR_2729, EC 2.3.1.7
   (7Z,10Z,13Z,16Z,19Z)-docosapentaenoyl-CoA + L-carnitine <=> (7Z,10Z,13Z,16Z,19Z)-docosapentaenoylcarnitine + CoA  (mitochondria)
   Genes: Crat [MGP_CAROLIEiJ_G0023395] or Cpt2 [MGP_CAROLIEiJ_G0026258]

83. HMR 2731 (HMR_2731)
   docosahexaenoylcarnitine [mitochondria] + L-carnitine [cytosol] <=> docosahexaenoylcarnitine [cytosol] + L-carnitine [mitochondria]
   Genes: Slc22a4 [MGP_CAROLIEiJ_G0016351] or Slc25a29 [MGP_CAROLIEiJ_G0018106] or LOC110283911 [MGP_CAROLIEiJ_G0021049] or Slc25a20 [MGP_CAROLIEiJ_G0032701]

84. HMR_2732, EC 2.3.1.7
   (4Z,7Z,10Z,13Z,16Z,19Z)-docosahexaenoyl-CoA + L-carnitine <=> CoA + docosahexaenoylcarnitine  (mitochondria)
   Genes: Crat [MGP_CAROLIEiJ_G0023395] or Cpt2 [MGP_CAROLIEiJ_G0026258]

85. HMR 2734 (HMR_2734)
   (11Z,14Z,17Z)-eicosatrienoylcarnitine [cytosol] + L-carnitine [mitochondria] <=> (11Z,14Z,17Z)-eicosatrienoylcarnitine [mitochondria] + L-carnitine [cytosol]
   Genes: Slc22a4 [MGP_CAROLIEiJ_G0016351] or Slc25a29 [MGP_CAROLIEiJ_G0018106] or LOC110283911 [MGP_CAROLIEiJ_G0021049] or Slc25a20 [MGP_CAROLIEiJ_G0032701]

86. Carnitine O-Acetyltransferase (HMR_2735), EC 2.3.1.7
   (11Z,14Z,17Z)-eicosatrienoyl-CoA + L-carnitine <=> (11Z,14Z,17Z)-eicosatrienoylcarnitine + CoA  (mitochondria)
   Genes: Crat [MGP_CAROLIEiJ_G0023395] or Cpt2 [MGP_CAROLIEiJ_G0026258]

87. HMR 2737 (HMR_2737)
   13,16,19-docosatrienoylcarnitine [cytosol] + L-carnitine [mitochondria] <=> 13,16,19-docosatrienoylcarnitine [mitochondria] + L-carnitine [cytosol]
   Genes: Slc22a4 [MGP_CAROLIEiJ_G0016351] or Slc25a29 [MGP_CAROLIEiJ_G0018106] or LOC110283911 [MGP_CAROLIEiJ_G0021049] or Slc25a20 [MGP_CAROLIEiJ_G0032701]

88. Carnitine O-Acetyltransferase (HMR_2738), EC 2.3.1.7
   13,16,19-docosatrienoyl-CoA + L-carnitine <=> 13,16,19-docosatrienoylcarnitine + CoA  (mitochondria)
   Genes: Crat [MGP_CAROLIEiJ_G0023395] or Cpt2 [MGP_CAROLIEiJ_G0026258]

89. HMR 2740 (HMR_2740)
   10,13,16,19-docosatetraenoylcarnitine [cytosol] + L-carnitine [mitochondria] <=> 10,13,16,19-docosatetraenoylcarnitine [mitochondria] + L-carnitine [cytosol]
   Genes: Slc22a4 [MGP_CAROLIEiJ_G0016351] or Slc25a29 [MGP_CAROLIEiJ_G0018106] or LOC110283911 [MGP_CAROLIEiJ_G0021049] or Slc25a20 [MGP_CAROLIEiJ_G0032701]

90. Carnitine O-Acetyltransferase (HMR_2741), EC 2.3.1.7
   10,13,16,19-docosatetraenoyl-CoA + L-carnitine <=> 10,13,16,19-docosatetraenoylcarnitine + CoA  (mitochondria)
   Genes: Crat [MGP_CAROLIEiJ_G0023395] or Cpt2 [MGP_CAROLIEiJ_G0026258]

91. HMR_2744
   L-carnitine [cytosol] + linoleic-carnitine [mitochondria] <=> L-carnitine [mitochondria] + linoleic-carnitine [cytosol]
   Genes: Slc22a4 [MGP_CAROLIEiJ_G0016351] or Slc25a29 [MGP_CAROLIEiJ_G0018106] or LOC110283911 [MGP_CAROLIEiJ_G0021049] or Slc25a20 [MGP_CAROLIEiJ_G0032701]

92. HMR_2748
   gamma-linolenoylcarnitine [mitochondria] + L-carnitine [cytosol] <=> gamma-linolenoylcarnitine [cytosol] + L-carnitine [mitochondria]
   Genes: Slc22a4 [MGP_CAROLIEiJ_G0016351] or Slc25a29 [MGP_CAROLIEiJ_G0018106] or LOC110283911 [MGP_CAROLIEiJ_G0021049] or Slc25a20 [MGP_CAROLIEiJ_G0032701]

93. HMR_2750, EC 2.3.1.7
   CoA + gamma-linolenoylcarnitine <=> gamma-linolenoyl-CoA + L-carnitine  (mitochondria)
   Genes: Crat [MGP_CAROLIEiJ_G0023395] or Cpt2 [MGP_CAROLIEiJ_G0026258]

94. HMR 2753 (HMR_2753)
   eicosatrienoylcarnitine [mitochondria] + L-carnitine [cytosol] <=> eicosatrienoylcarnitine [cytosol] + L-carnitine [mitochondria]
   Genes: Slc22a4 [MGP_CAROLIEiJ_G0016351] or Slc25a29 [MGP_CAROLIEiJ_G0018106] or LOC110283911 [MGP_CAROLIEiJ_G0021049] or Slc25a20 [MGP_CAROLIEiJ_G0032701]

95. HMR_2754, EC 2.3.1.7
   CoA + eicosatrienoylcarnitine <=> dihomo-gamma-linolenoyl-CoA + L-carnitine  (mitochondria)
   Genes: Crat [MGP_CAROLIEiJ_G0023395] or Cpt2 [MGP_CAROLIEiJ_G0026258]

96. HMR 2757 (HMR_2757)
   arachidonyl-carnitine [mitochondria] + L-carnitine [cytosol] <=> arachidonyl-carnitine [cytosol] + L-carnitine [mitochondria]
   Genes: Slc22a4 [MGP_CAROLIEiJ_G0016351] or Slc25a29 [MGP_CAROLIEiJ_G0018106] or LOC110283911 [MGP_CAROLIEiJ_G0021049] or Slc25a20 [MGP_CAROLIEiJ_G0032701]

97. HMR_2758, EC 2.3.1.7
   arachidonyl-carnitine + CoA <=> arachidonyl-CoA + L-carnitine  (mitochondria)
   Genes: Crat [MGP_CAROLIEiJ_G0023395] or Cpt2 [MGP_CAROLIEiJ_G0026258]

98. HMR 2760 (HMR_2760)
   L-carnitine [cytosol] + ocosatetraenoylcarnitine [mitochondria] <=> L-carnitine [mitochondria] + ocosatetraenoylcarnitine [cytosol]
   Genes: Slc22a4 [MGP_CAROLIEiJ_G0016351] or Slc25a29 [MGP_CAROLIEiJ_G0018106] or LOC110283911 [MGP_CAROLIEiJ_G0021049] or Slc25a20 [MGP_CAROLIEiJ_G0032701]

99. HMR_2761, EC 2.3.1.7
   (7Z,10Z,13Z,16Z)-docosatetraenoyl-CoA + L-carnitine <=> CoA + ocosatetraenoylcarnitine  (mitochondria)
   Genes: Crat [MGP_CAROLIEiJ_G0023395] or Cpt2 [MGP_CAROLIEiJ_G0026258]

100. HMR 2764 (HMR_2764)
   (4Z,7Z,10Z,13Z,16Z)-docosapentaenoylcarnitine [cytosol] + L-carnitine [mitochondria] <=> (4Z,7Z,10Z,13Z,16Z)-docosapentaenoylcarnitine [mitochondria] + L-carnitine [cytosol]
   Genes: Slc22a4 [MGP_CAROLIEiJ_G0016351] or Slc25a29 [MGP_CAROLIEiJ_G0018106] or LOC110283911 [MGP_CAROLIEiJ_G0021049] or Slc25a20 [MGP_CAROLIEiJ_G0032701]

101. HMR_2766, EC 2.3.1.7
   (4Z,7Z,10Z,13Z,16Z)-docosapentaenoyl-CoA + L-carnitine <=> (4Z,7Z,10Z,13Z,16Z)-docosapentaenoylcarnitine + CoA  (mitochondria)
   Genes: Crat [MGP_CAROLIEiJ_G0023395] or Cpt2 [MGP_CAROLIEiJ_G0026258]

102. HMR 2769 (HMR_2769)
   eicosadienoylcarnitine [mitochondria] + L-carnitine [cytosol] <=> eicosadienoylcarnitine [cytosol] + L-carnitine [mitochondria]
   Genes: Slc22a4 [MGP_CAROLIEiJ_G0016351] or Slc25a29 [MGP_CAROLIEiJ_G0018106] or LOC110283911 [MGP_CAROLIEiJ_G0021049] or Slc25a20 [MGP_CAROLIEiJ_G0032701]

103. Carnitine O-Acetyltransferase (HMR_2770), EC 2.3.1.7
   (11Z,14Z)-eicosadienoyl-CoA + L-carnitine <=> CoA + eicosadienoylcarnitine  (mitochondria)
   Genes: Crat [MGP_CAROLIEiJ_G0023395] or Cpt2 [MGP_CAROLIEiJ_G0026258]

104. HMR 2772 (HMR_2772)
   (13Z,16Z)-docosadienoylcarnitine [cytosol] + L-carnitine [mitochondria] <=> (13Z,16Z)-docosadienoylcarnitine [mitochondria] + L-carnitine [cytosol]
   Genes: Slc22a4 [MGP_CAROLIEiJ_G0016351] or Slc25a29 [MGP_CAROLIEiJ_G0018106] or LOC110283911 [MGP_CAROLIEiJ_G0021049] or Slc25a20 [MGP_CAROLIEiJ_G0032701]

105. Carnitine O-Acetyltransferase (HMR_2773), EC 2.3.1.7
   (13Z,16Z)-docosadienoyl-CoA + L-carnitine <=> (13Z,16Z)-docosadienoylcarnitine + CoA + H+  (mitochondria)
   Genes: Crat [MGP_CAROLIEiJ_G0023395] or Cpt2 [MGP_CAROLIEiJ_G0026258]

106. HMR 2775 (HMR_2775)
   10,13,16-docosatrienoylcarnitine [cytosol] + L-carnitine [mitochondria] <=> 10,13,16-docosatrienoylcarnitine [mitochondria] + L-carnitine [cytosol]
   Genes: Slc22a4 [MGP_CAROLIEiJ_G0016351] or Slc25a29 [MGP_CAROLIEiJ_G0018106] or LOC110283911 [MGP_CAROLIEiJ_G0021049] or Slc25a20 [MGP_CAROLIEiJ_G0032701]

107. Carnitine O-Acetyltransferase (HMR_2776), EC 2.3.1.7
   10,13,16-docosatrienoyl-CoA + L-carnitine <=> 10,13,16-docosatrienoylcarnitine + CoA  (mitochondria)
   Genes: Crat [MGP_CAROLIEiJ_G0023395] or Cpt2 [MGP_CAROLIEiJ_G0026258]

108. HMR 3520 (HMR_3520)
   4,8-dimethylnonanoylcarnitine [cytosol] + L-carnitine [mitochondria] <=> 4,8-dimethylnonanoylcarnitine [mitochondria] + L-carnitine [cytosol]

109. HMR_3519
   4(R),8-dimethyl-nonanoyl-CoA + L-carnitine <=> 4,8-dimethylnonanoylcarnitine + CoA  (mitochondria)

110. HMR 8418 (HMR_8418)
   2,6-dimethylheptanoyl-carnitine [cytosol] + L-carnitine [mitochondria] <=> 2,6-dimethylheptanoyl-carnitine [mitochondria] + L-carnitine [cytosol]

111. HMR_8417
   2(S),6-dimethyl-heptanoyl-CoA + L-carnitine <=> 2,6-dimethylheptanoyl-carnitine + CoA  (mitochondria)

112. HMR_2745, EC 2.3.1.7
   CoA + linoleic-carnitine => L-carnitine + linoleoyl-CoA  (mitochondria)
   Genes: Crat [MGP_CAROLIEiJ_G0023395] or Cpt2 [MGP_CAROLIEiJ_G0026258]

Genes: Slc25a20, Crat, Cpt2, Crot, Slc25a29, Slc22a4, LOC110283911